One subsystem of AGORA2 Geimonas aurantiaca T 27, a genome-scale metabolic model of Geimonas aurantiaca T 27, version 2.01: 3 reactions and 4 genes.
Reactions are grouped by the subsystem they have in other AGORA2 strains.

1. GTP Cyclohydrolase I, EC 3.5.4.16
   GTP + H2O → 7,8-dihydroneopterin 3-triphosphate(4-) + Formate + H+  (cytoplasm)
   Genes: GAU_RS03985
   Rhea 17476; KEGG R00424; MetaNetX MNXR100453

2. 6-Pyruvoyltetrahydropterin Synthase, EC 4.2.3.12
   7,8-dihydroneopterin 3-triphosphate(4-) → 6-pyruvoyl-5,6,7,8-tetrahydropterin + triphosphate(5-)  (cytoplasm)
   Genes: GAU_RS03980 or GAU_RS12660
   Rhea 22051; KEGG R04286; MetaNetX MNXR103331

3. Tetrahydrobiopterin-4A-Carbinolamine Dehydratase
   4a-hydroxytetrahydrobiopterin → 6,7-dihydrobiopterin + H2O  (cytoplasm)
   Genes: GAU_RS14015
   MetaNetX MNXR104802

Subsystem: Tetrahydrobiopterin metabolism